Cysteine biosynthesis in Waddlia chondrophila WSU 86-1044

Genome GCF_000092785.1 (Chlamydiota); 3 of 8 orthologous groups present.

- CysJ, Sulfite reductase alpha subunit (flavoprotein) (COG0369; EC 1.8.1.2): WCW_RS01530 (WP_013181421.1, 373 aa)
- CysE, Serine acetyltransferase (COG1045; EC 2.3.1.30): WCW_RS08760 (WP_013182863.1, 542 aa)
- CysK, Cysteine synthase (COG0031; EC 2.5.1.47): WCW_RS05530 (WP_013182214.1, 324 aa)
Not found in this genome: CysN (COG2895), MET3 (COG2046), CysC (COG0529), CysH (COG0175), CysI (COG0155)
